A KEGG organism pathway
Organism: Vitis riparia (riverbank grape) (Eukaryotes > Plants > Eudicots > Grape family)
Genes are placed on KEGG's reference pathway by orthology. The organism may not use every step.

Reaction sequence 1:
Step 1: D-Glucose 1-phosphate => UDP-glucose. UTP + D-Glucose 1-phosphate <=> Diphosphate + UDP-glucose (R00289, EC 2.7.7.9). Catalysed by UTP---glucose-1-phosphate uridylyltransferase: 117929087.
Step 2: UDP-glucose => UDP-6-sulfoquinovose. UDP-glucose + Sulfite <=> UDP-6-sulfoquinovose + H2O (R05775, EC 3.13.1.1). Catalysed by UDP-sulfoquinovose synthase: 117913003.
Step 3: UDP-6-sulfoquinovose + 1,2-Diacyl-sn-glycerol => Sulfoquinovosyldiacylglycerol. UDP-6-sulfoquinovose + 1,2-Diacyl-sn-glycerol <=> Sulfoquinovosyldiacylglycerol + UDP (R06867). Catalysed by sulfoquinovosyltransferase: 117920100.

Further reactions:
* (2R)-3-Sulfolactate <=> 3-Sulfopyruvate. (2R)-3-Sulfolactate + NAD+ <=> 3-Sulfopyruvate + NADH + H+ (R07136, EC 1.1.1.37). Catalysed by malate dehydrogenase: 117917722, 117917723, 117931734, 117931745; malate dehydrogenase: 117904394, 117909644, 117911303, 117918935, 117923908, 117930858.

The pathway described above: Sulfoquinovose metabolism - Vitis riparia (riverbank grape)
KEGG pathway vri00566

Modules complete in this genome:
* Sulfoquinovosyldiacylglycerol (SQDG) biosynthesis, glucose-1P => SQDG (M01048)
